A KEGG organism pathway
Organism: Crenobacter cavernae (Prokaryotes > Bacteria > Betaproteobacteria > Crenobacter)
The steps and any description are KEGG's general ones. This genome's genes are matched to them by orthology.

Reaction sequence 1:
Step 1: L-Glutamine => Carbamoyl phosphate. 2 ATP + L-Glutamine + HCO3- + H2O <=> 2 ADP + Orthophosphate + L-Glutamate + Carbamoyl phosphate (R00575, EC 6.3.5.5). Catalysed by carbamoyl-phosphate synthase large subunit: DWG20_02480; carbamoyl-phosphate synthase small subunit: DWG20_02490.
Step 2: Carbamoyl phosphate => N-Carbamoyl-L-aspartate. Carbamoyl phosphate + L-Aspartate <=> Orthophosphate + N-Carbamoyl-L-aspartate (R01397, EC 2.1.3.2). Catalysed by aspartate carbamoyltransferase catalytic subunit: pyrB (DWG20_05805); aspartate carbamoyltransferase regulatory subunit: DWG20_05810.
Step 3: N-Carbamoyl-L-aspartate <=> (S)-Dihydroorotate. (S)-Dihydroorotate + H2O <=> N-Carbamoyl-L-aspartate (R01993, EC 3.5.2.3). Catalysed by dihydroorotase: DWG20_04410.
Step 4: (S)-Dihydroorotate <=> Orotate. (S)-Dihydroorotate + Fumarate <=> Orotate + Succinate (R01867, EC 1.3.98.1). Catalysed by dihydroorotate dehydrogenase (fumarate): DWG20_00345.
Step 5: Orotate + 5-Phospho-alpha-D-ribose 1-diphosphate <=> Orotidine 5'-phosphate. Orotidine 5'-phosphate + Diphosphate <=> Orotate + 5-Phospho-alpha-D-ribose 1-diphosphate (R01870, EC 2.4.2.10). Catalysed by orotate phosphoribosyltransferase: DWG20_03920.
Step 6: Orotidine 5'-phosphate => UMP. Orotidine 5'-phosphate <=> UMP + CO2 (R00965, EC 4.1.1.23). Catalysed by orotidine-5'-phosphate decarboxylase: DWG20_09805.

Reaction sequence 2:
Step 1: UDP => dUDP. dUDP + Thioredoxin disulfide + H2O <=> Thioredoxin + UDP (R02018, EC 1.17.4.1). Catalysed by ribonucleoside-diphosphate reductase alpha chain: DWG20_10025, DWG20_12500; ribonucleoside-diphosphate reductase beta chain: DWG20_12485.
Step 2: dUDP <=> dUTP. ATP + dUDP <=> ADP + dUTP (R02331, EC 2.7.4.6). Catalysed by nucleoside-diphosphate kinase: DWG20_09860.
Step 3: dUTP => dUMP. dUTP + H2O <=> dUMP + Diphosphate (R02100, EC 3.6.1.23). Catalysed by dUTP diphosphatase: DWG20_15695.
Step 4: dUMP => dTMP. dUMP + 5,10-Methylenetetrahydrofolate <=> Dihydrofolate + dTMP (R02101, EC 2.1.1.45). Catalysed by thymidylate synthase: DWG20_01135.
Step 5: dTMP => dTDP. ATP + dTMP <=> ADP + dTDP (R02094, EC 2.7.4.9). Catalysed by dTMP kinase: DWG20_01915.
Step 6: dTDP <=> dTTP. ATP + dTDP <=> ADP + dTTP (R02093, EC 2.7.4.6). Catalysed by nucleoside-diphosphate kinase: DWG20_09860.

Reaction sequence 3:
Step 1: UMP <=> UDP. ATP + UMP <=> ADP + UDP (R00158, EC 2.7.4.22). Catalysed by uridylate kinase: DWG20_11855.
Step 2: UDP <=> UTP. ATP + UDP <=> ADP + UTP (R00156, EC 2.7.4.6). Catalysed by nucleoside-diphosphate kinase: DWG20_09860.
Step 3: UTP => CTP. ATP + UTP + Ammonia <=> ADP + Orthophosphate + CTP (R00571, EC 6.3.4.2). Catalysed by CTP synthase: DWG20_09485. Alternatively: ATP + UTP + L-Glutamine + H2O <=> ADP + Orthophosphate + CTP + L-Glutamate (R00573, EC 6.3.4.2). Catalysed by CTP synthase: DWG20_09485.
Step 4: CTP <=> CDP. ATP + CDP <=> ADP + CTP (R00570, EC 2.7.4.6). Catalysed by nucleoside-diphosphate kinase: DWG20_09860.

Reaction sequence 4:
Step 1: ADP => dADP. dADP + Thioredoxin disulfide + H2O <=> Thioredoxin + ADP (R02017, EC 1.17.4.1). Catalysed by ribonucleoside-diphosphate reductase alpha chain: DWG20_10025, DWG20_12500; ribonucleoside-diphosphate reductase beta chain: DWG20_12485.
Step 2: dADP => dATP. ATP + dADP <=> ADP + dATP (R01137, EC 2.7.4.6). Catalysed by nucleoside-diphosphate kinase: DWG20_09860.
Step 3: New starting compound: GDP => dGDP. dGDP + Thioredoxin disulfide + H2O <=> GDP + Thioredoxin (R02019, EC 1.17.4.1). Catalysed by ribonucleoside-diphosphate reductase alpha chain: DWG20_10025, DWG20_12500; ribonucleoside-diphosphate reductase beta chain: DWG20_12485.
Step 4: dGDP => dGTP. ATP + dGDP <=> ADP + dGTP (R01857, EC 2.7.4.6). Catalysed by nucleoside-diphosphate kinase: DWG20_09860.
Step 5: New starting compound: CDP => dCDP. dCDP + Thioredoxin disulfide + H2O <=> Thioredoxin + CDP (R02024, EC 1.17.4.1). Catalysed by ribonucleoside-diphosphate reductase alpha chain: DWG20_10025, DWG20_12500; ribonucleoside-diphosphate reductase beta chain: DWG20_12485.
Step 6: dCDP <=> dCTP. ATP + dCDP <=> ADP + dCTP (R02326, EC 2.7.4.6). Catalysed by nucleoside-diphosphate kinase: DWG20_09860.
Step 7: New starting compound: UDP => dUDP. Reaction R02018 (DWG20_10025, DWG20_12500, DWG20_12485), as in step 1 of reaction sequence 2.
Step 8: dUDP <=> dUTP. Reaction R02331 (DWG20_09860), as in step 2 of reaction sequence 2.

Further reactions:
5,6-Dihydrouracil <=> 3-Ureidopropionate. 5,6-Dihydrouracil + H2O <=> 3-Ureidopropionate (R02269, EC 3.5.2.2). Catalysed by dihydropyrimidinase: hydA (DWG20_15290).
(R)-5,6-Dihydrothymine <=> (R)-3-Ureidoisobutyrate. (R)-5,6-Dihydrothymine + H2O <=> (R)-3-Ureidoisobutyrate (R03055, EC 3.5.2.2). Catalysed by dihydropyrimidinase: hydA.
3-Oxopropanoate => 3-Hydroxypropanoate. 3-Hydroxypropanoate + NADP+ <=> 3-Oxopropanoate + NADPH + H+ (R09289, EC 1.1.1.-). Catalysed by 3-hydroxypropanoate dehydrogenase: DWG20_14065.
Uracil => UMP. UMP + Diphosphate <=> Uracil + 5-Phospho-alpha-D-ribose 1-diphosphate (R00966, EC 2.4.2.9). Catalysed by uracil phosphoribosyltransferase: DWG20_08225.
UMP => Uridine. UMP + H2O <=> Uridine + Orthophosphate (R00963, EC 3.1.3.5). Catalysed by 5'-nucleotidase: DWG20_05330; 5'/3'-nucleotidase: DWG20_08390.
Uridine <=> Uracil. Uridine + Orthophosphate <=> Uracil + alpha-D-Ribose 1-phosphate (R01876, EC 2.4.2.2). Catalysed by purine/pyrimidine-nucleoside phosphorylase: DWG20_14390.
dUMP => dUDP. ATP + dUMP <=> ADP + dUDP (R02098, EC 2.7.4.9). Catalysed by dTMP kinase: DWG20_01915.
dUMP => Deoxyuridine. dUMP + H2O <=> Deoxyuridine + Orthophosphate (R02102, EC 3.1.3.5). Catalysed by 5'-nucleotidase: DWG20_05330; 5'/3'-nucleotidase: DWG20_08390.
dTMP => Thymidine. dTMP + H2O <=> Thymidine + Orthophosphate (R01569, EC 3.1.3.5). Catalysed by 5'-nucleotidase: DWG20_05330; 5'/3'-nucleotidase: DWG20_08390.
Thymidine <=> Thymine + 2-Deoxy-D-ribose 1-phosphate. Thymidine + Orthophosphate <=> Thymine + 2-Deoxy-D-ribose 1-phosphate (R01570, EC 2.4.2.2). Catalysed by purine/pyrimidine-nucleoside phosphorylase: DWG20_14390.
dTTP => dTMP. dTTP + H2O <=> dTMP + Diphosphate (R11323, EC 3.6.1.-). Catalysed by nucleoside triphosphate pyrophosphatase: DWG20_04215.
UTP => UMP. UTP + H2O <=> UMP + Diphosphate (R00662, EC 3.6.1.-). Catalysed by nucleoside triphosphate pyrophosphatase: DWG20_04215; UTP pyrophosphatase: DWG20_05090.
CTP => CMP. CTP + H2O <=> CMP + Diphosphate (R00515, EC 3.6.1.-). Catalysed by nucleoside triphosphate pyrophosphatase: DWG20_04215.
Cytosine <=> Cytidine. Cytidine + Orthophosphate <=> Cytosine + alpha-D-Ribose 1-phosphate (R02296, EC 2.4.2.2). Catalysed by purine/pyrimidine-nucleoside phosphorylase: DWG20_14390.
CMP => Cytidine. CMP + H2O <=> Cytidine + Orthophosphate (R00511, EC 3.1.3.5). Catalysed by 5'-nucleotidase: DWG20_05330; 5'/3'-nucleotidase: DWG20_08390.
CMP <=> CDP. ATP + CMP <=> ADP + CDP (R00512, EC 2.7.4.25). Catalysed by CMP/dCMP kinase: DWG20_09775.
dCMP => Deoxycytidine. dCMP + H2O <=> Deoxycytidine + Orthophosphate (R01664, EC 3.1.3.5). Catalysed by 5'-nucleotidase: DWG20_05330; 5'/3'-nucleotidase: DWG20_08390.
dCMP <=> dCDP. ATP + dCMP <=> ADP + dCDP (R01665, EC 2.7.4.25). Catalysed by CMP/dCMP kinase: DWG20_09775.
2'-Deoxy-5-hydroxymethylcytidine-5'-diphosphate => 2'-Deoxy-5-hydroxymethylcytidine-5'-triphosphate. 2'-Deoxy-5-hydroxymethylcytidine-5'-diphosphate + ATP <=> 2'-Deoxy-5-hydroxymethylcytidine-5'-triphosphate + ADP (R00139, EC 2.7.4.6). Catalysed by nucleoside-diphosphate kinase: DWG20_09860.
dCTP => dUTP. dCTP + H2O <=> dUTP + Ammonia (R02325, EC 3.5.4.13). Catalysed by dCTP deaminase: DWG20_00355.
3'-UMP => Uridine. 3'-UMP + H2O <=> Uridine + Orthophosphate (R01877, EC 3.1.3.6). Catalysed by 5'/3'-nucleotidase: DWG20_08390.
3'-CMP => Cytidine. 3'-CMP + H2O <=> Cytidine + Orthophosphate (R02370, EC 3.1.3.6). Catalysed by 5'/3'-nucleotidase: DWG20_08390.

Name of this pathway: Pyrimidine metabolism - Crenobacter cavernae
KEGG pathway ccah00240
Class: Metabolism > Nucleotide metabolism

Modules complete in this genome:
De novo pyrimidine biosynthesis, glutamine (+ PRPP) => UMP (M00051)
Pyrimidine ribonucleotide biosynthesis, UMP => UDP/UTP,CDP/CTP (M00052)
Deoxyribonucleotide biosynthesis, ADP/GDP/CDP/UDP => dATP/dGTP/dCTP/dUTP (M00053)
Pyrimidine deoxyribonucleotide biosynthesis, UDP => dTTP (M00938)
